UMP biosynthesis via salvage pathway in Puniceispirillum marinum (SeqCode)

Class: Pyrimidine metabolism. Proteins placed by automatic annotation (unreviewed entries).

Sub-pathway: UMP from uracil
Step 1 of 1: uracil phosphoribosyltransferase (EC 2.4.2.9). Genes: SAR116_1611 (D5BUA7)
  UMP + diphosphate = 5-phospho-alpha-D-ribose 1-diphosphate + uracil [RHEA:13017]
